Gut microbiome atlas model msp_0707: Selenocompound metabolism
Organism: unclassified Clostridiales Family XIII. Incertae Sedis (metagenomic species pangenome msp_0707)
4 reactions.
The model file names no subsystems; reactions are grouped by the subsystem or pathway that their identifiers have in BiGG, VMH, KEGG or MetaCyc, so a group may be only a fragment of its pathway.

1. Selenomethionine methanethiol-lyase (deaminating), EC 4.4.1.11
   H2O + Selenomethionine ⇌ NH3 + 2-Oxobutyrate + Methaneselenol  (cytosol)

2. ATP:sulfate adenylyltransferase, EC 2.7.7.4
   ATP + Selenate ⇌ PPi + Adenylylselenate  (cytosol)

3. Selenocystathionine L-homocysteine-lyase (deaminating), EC 4.4.1.8
   H2O + Selenocystathionine → NH3 + Pyruvate + Selenohomocysteine  (cytosol)

4. Hydrogen selenide:NADP+ oxidoreductase, EC 1.8.1.-
   3 NADPH + 3 H+ + Selenite → 3 H2O + 3 NADP + Selenide  (cytosol)